Enzyme classification > EC_3 hydrolases > EC_3.6 hydrolase acting on acid anhydride
Oryza sativa Japonica Group, MapMan bin assignment (MapMan store resource 541)

Identifier: 50.3.6
Parent bin: Enzyme classification > EC_3 hydrolases

Genes assigned to this bin (27):
LOC4340703, LOC4351367, LOC4327589, LOC4340074, LOC4350421, LOC4349643, LOC107277224, LOC4344315, LOC4348384, LOC9270866, LOC4351353, LOC4332685, LOC4341789, LOC4339999, LOC4325146, LOC_Os06g15380, LOC4329363, LOC4336398, LOC4344352, LOC4350420, LOC4325904, LOC4349645, LOC4351835, LOC4332721, LOC4349647,
LOC4349630, LOC4348803
